A KEGG organism pathway
Organism: Flavobacterium album (Prokaryotes > Bacteria > Bacteroidota > Flavobacterium)
Derived from the reference map by orthology, which does not show that the pathway is active here.

## Reaction sequence 1
1) Dimethylallyl diphosphate + Isopentenyl diphosphate => Geranyl diphosphate. Dimethylallyl diphosphate + Isopentenyl diphosphate <=> Diphosphate + Geranyl diphosphate (R01658, EC 2.5.1.1). Catalysed by geranylgeranyl diphosphate synthase, type II: HYN59_02890.
2) Geranyl diphosphate + Isopentenyl diphosphate => trans,trans-Farnesyl diphosphate. Geranyl diphosphate + Isopentenyl diphosphate <=> Diphosphate + trans,trans-Farnesyl diphosphate (R02003, EC 2.5.1.10). Catalysed by geranylgeranyl diphosphate synthase, type II: HYN59_02890.
3) trans,trans-Farnesyl diphosphate + Isopentenyl diphosphate => Geranylgeranyl diphosphate. trans,trans-Farnesyl diphosphate + Isopentenyl diphosphate <=> Diphosphate + Geranylgeranyl diphosphate (R02061, EC 2.5.1.29). Catalysed by geranylgeranyl diphosphate synthase, type II: HYN59_02890.

## Reaction sequence 2 (genes listed for only part of it)
1) Acetyl-CoA <=> Acetoacetyl-CoA. 2 Acetyl-CoA <=> CoA + Acetoacetyl-CoA (R00238, EC 2.3.1.9). Catalysed by acetyl-CoA C-acetyltransferase: HYN59_10360.
2) Acetoacetyl-CoA + Acetyl-CoA => (S)-3-Hydroxy-3-methylglutaryl-CoA. (S)-3-Hydroxy-3-methylglutaryl-CoA + CoA <=> Acetyl-CoA + H2O + Acetoacetyl-CoA (R01978, EC 2.3.3.10). Catalysed by hydroxymethylglutaryl-CoA synthase: HYN59_03625.
3) (S)-3-Hydroxy-3-methylglutaryl-CoA => (R)-Mevalonate. Reaction R02082. No gene is listed for this step.
4) (R)-Mevalonate => (R)-5-Phosphomevalonate. ATP + (R)-Mevalonate <=> ADP + (R)-5-Phosphomevalonate (R02245, EC 2.7.1.36). Catalysed by mevalonate kinase: HYN59_06575.
5) (R)-5-Phosphomevalonate => (R)-5-Diphosphomevalonate. Reaction R03245. No gene is listed for this step.
6) (R)-5-Diphosphomevalonate => Isopentenyl diphosphate. ATP + (R)-5-Diphosphomevalonate <=> ADP + Orthophosphate + Isopentenyl diphosphate + CO2 (R01121, EC 4.1.1.33). Catalysed by diphosphomevalonate decarboxylase: HYN59_06570.
7) Isopentenyl diphosphate <=> Dimethylallyl diphosphate (R01123, EC 5.3.3.2). Catalysed by isopentenyl-diphosphate Delta-isomerase: HYN59_00840.

## Further reactions
  (S)-3-Hydroxy-3-methylglutaryl-CoA <=> (R)-Mevalonate. (R)-Mevalonate + CoA + 2 NAD+ <=> (S)-3-Hydroxy-3-methylglutaryl-CoA + 2 NADH + 2 H+ (R02081, EC 1.1.1.88). Catalysed by hydroxymethylglutaryl-CoA reductase: HYN59_07335.
  D-Glyceraldehyde 3-phosphate + Pyruvate <=> 1-Deoxy-D-xylulose 5-phosphate. Pyruvate + D-Glyceraldehyde 3-phosphate <=> 1-Deoxy-D-xylulose 5-phosphate + CO2 (R05636, EC 2.2.1.7). Catalysed by 1-deoxy-D-xylulose-5-phosphate synthase: HYN59_06000.
  trans,trans-Farnesyl diphosphate => di-trans,poly-cis-Undecaprenyl diphosphate. trans,trans-Farnesyl diphosphate + 8 Isopentenyl diphosphate <=> di-trans,poly-cis-Undecaprenyl diphosphate + 8 Diphosphate (R06447, EC 2.5.1.31). Catalysed by undecaprenyl diphosphate synthase: HYN59_06650.
  trans,trans-Farnesyl diphosphate => all-trans-Octaprenyl diphosphate. trans,trans-Farnesyl diphosphate + 5 Isopentenyl diphosphate <=> all-trans-Octaprenyl diphosphate + 5 Diphosphate (R09248, EC 2.5.1.90). Catalysed by octaprenyl-diphosphate synthase: HYN59_07085.

The pathway described above: Terpenoid backbone biosynthesis - Flavobacterium album
KEGG pathway falb00900
Class: Metabolism > Metabolism of terpenoids and polyketides

Terpenoids, also known as isoprenoids, are a large class of natural products consisting of isoprene (C5) units. There are two biosynthetic pathways, the mevalonate pathway and the non-mevalonate pathway or the MEP/DOXP pathway, for the terpenoid building blocks: isopentenyl diphosphate (IPP) and dimethylallyl diphosphate (DMAPP). The action of prenyltransferases then generates higher-order building blocks: geranyl diphosphate (GPP), farsenyl diphosphate (FPP), and geranylgeranyl diphosphate (GGPP), which are the precursors of monoterpenoids (C10), sesquiterpenoids (C15), and diterpenoids (C20), respectively. Condensation of these building blocks gives rise to the precursors of sterols (C30) and carotenoids (C40). The MEP/DOXP pathway is absent in higher animals and fungi, but in green plants the MEP/DOXP and mevalonate pathways co-exist in separate cellular compartments. The MEP/DOXP pathway, operating in the plastids, is responsible for the formation of essential oil monoterpenes and linalyl acetate, some sesquiterpenes, diterpenes, and carotenoids and phytol. The mevalonate pathway, operating in the cytosol, gives rise to triterpenes, sterols, and most sesquiterpenes.

## Modules complete in this genome
  C10-C20 isoprenoid biosynthesis, bacteria (M00364)
